Pyrimidine degradation in Crassaminicella indica 143-21

Genome GCF_019203185.1 (Clostridia); 4 of 7 orthologous groups present.

- PncA, Ureidoacrylate amidohydrolase (COG1335; EC 3.5.1.110): KVH43_RS02245 (WP_218283287.1, 179 aa)
- RidA, Enamine deaminase RidA (COG0251; EC 3.5.99.10): KVH43_RS01990 (WP_218283238.1, 127 aa)
- NfnB, Malonic semialdehyde reductase (COG0778; EC 1.1.1.298): KVH43_RS09105 (WP_218282228.1, 212 aa)
- UraA, Xanthine/uracil permease (COG2233): KVH43_RS00215 (WP_218282999.1, 421 aa)
Not found in this genome: SsuD (COG2141), YdfG (COG4221), RutF (COG1853)
